Organism: Enterobacillus tribolii. Proteins placed by automatic annotation (unreviewed entries).

Member: phosphate propanoyltransferase (EC 2.3.1.222). Genes: C8D90_10369 (A0A370QTV2)
  propanoyl-CoA + phosphate = propanoyl phosphate + CoA [RHEA:28046]

Pathway: 1,2-propanediol degradation (polyol metabolism) in Enterobacillus tribolii.
